Glycosylphosphatidylinositol-anchor biosynthesis in Rhodotorula diobovata

Class: Glycolipid biosynthesis. Proteins placed by automatic annotation (unreviewed entries).

Other members. Genes: DMC30DRAFT_96949 (A0A5C5FLF7), DMC30DRAFT_357397 (A0A5C5FM24), DMC30DRAFT_382007 (A0A5C5FMF8), DMC30DRAFT_59335 (A0A5C5FNF1), DMC30DRAFT_46958 (A0A5C5FP77), DMC30DRAFT_153012 (A0A5C5FZM8), DMC30DRAFT_408281 (A0A5C5FZN8), DMC30DRAFT_348994 (A0A5C5G010), DMC30DRAFT_122165 (A0A5C5G2C8), DMC30DRAFT_374269 (A0A5C5G3I2), DMC30DRAFT_347081 (A0A5C5G3V5), DMC30DRAFT_444573 (A0A5C5G4C2), DMC30DRAFT_414148 (A0A5C5G4Q2)
